# Predicted complex CLSPN-GINS4-MCM3-MCM5
Organism: Homo sapiens
Complex Portal accession: CPX-24350

Components:
MCM3 (DNA replication licensing factor MCM3, UniProt P25205)
MCM5 (DNA replication licensing factor MCM5, UniProt P33992)
GINS4 (DNA replication complex GINS protein SLD5, UniProt Q9BRT9)
CLSPN (Claspin, UniProt Q9HAW4)

hu.MAP: huMAP3_06922.1
Evidence: machine learning method evidence used in automatic assertion (ECO:0008004)